Target: Eftud2
Organism: Mus musculus (translated from human by orthology)
Evidence: text mining, prediction, high-throughput screens or automatic expansion of pathway diagrams; not curated as such by hand
Identifier: A2AH85

Text-mined or predicted regulation:
1. Prkdc (DNA-dependent protein kinase catalytic subunit) acts on Eftud2 [NetworKIN; PMID 17570479]
2. Transcription factors without a cited paper, each regulates transcription of Eftud2: Cebpa, Ctcf, Egr1, Ets1, Hnf4a [PAZAR, DoRothEA confidence D]; E2f4 [ARACNe-GTEx, PAZAR, DoRothEA confidence D]; Glyr1 [ReMap, DoRothEA confidence D]; Max, Nr3c1, Usf1 [ENCODE-proximal]